Protein modification > S-nitrosylation and denitrosylation > GSNOR S-nitrosoglutathione reductase
Cyanidioschyzon merolae, MapMan bin assignment (Mercator4 X4, Ensembl Plants 39)

Identifier: 18.11.1
Parent bin: Protein modification > S-nitrosylation and denitrosylation

Genes assigned to this bin (1):
- CYME_CMS125C (alcohol dehydrogenase class III)
